Triacylglycerol biosynthesis in Moesziomyces aphidis

Class: Glycerolipid metabolism. Proteins placed by automatic annotation (unreviewed entries).

Member: diacylglycerol O-acyltransferase (EC 2.3.1.20). Genes: PaG_00418 (W3VTZ4)
  an acyl-CoA + a 1,2-diacyl-sn-glycerol = a triacyl-sn-glycerol + CoA [RHEA:10868]
Member: diacylglycerol O-acyltransferase (EC 2.3.1.20); long-chain-alcohol O-fatty-acyltransferase (EC 2.3.1.75). Genes: PaG_03550 (W3VMG9), PaG_02959 (W3VNN9)
  an acyl-CoA + a 1,2-diacyl-sn-glycerol = a triacyl-sn-glycerol + CoA [RHEA:10868]
  a long chain fatty alcohol + a fatty acyl-CoA = a long-chain alcohol wax ester + CoA [RHEA:38443]
